Organism: Bathycoccus prasinos. Proteins placed by automatic annotation (unreviewed entries).

Sub-pathway: prephenate from chorismate
Step 1 of 1: chorismate mutase (EC 5.4.99.5). Genes: Bathy01g07110 (K8EQ83)
  chorismate = prephenate [RHEA:13897]

Pathway: prephenate biosynthesis (metabolic intermediate biosynthesis) in Bathycoccus prasinos.
